Naphthalene degradation in Advenella mimigardefordensis DPN7
Subsystem of AGORA2 Advenella mimigardefordensis DPN7, a genome-scale metabolic model of Advenella mimigardefordensis DPN7, version 2.01. It holds 3 reactions and 2 genes.

1. salicylate,NADH:oxygen oxidoreductase (HSNOOX), EC 1.14.13.1
   4-Hydroxymethylsalicylate + 2 H+ + NADH + O2 -> 4-Hydroxymethylcatechol + CO2 + H2O + NAD+  (cytosol)
   Genes: MIM_RS01065 or MIM_RS16360
   MetaNetX MNXR74932

2. salicylate,NADH:oxygen oxidoreductase (MCREAOOX), EC 1.14.13.1
   2 H+ + m-Cresotic acid + NADH + O2 -> 4-Methylcatechol + CO2 + H2O + NAD+  (cytosol)
   Genes: MIM_RS01065 or MIM_RS16360
   MetaNetX MNXR60327

3. salicylate,NADH:oxygen oxidoreductase (SNOOX), EC 1.14.13.1
   3-Methylsalicylate + 2 H+ + NADH + O2 -> 3-Methylcatechol + CO2 + H2O + NAD+  (cytosol)
   Genes: MIM_RS16360 or MIM_RS01065
   MetaNetX MNXR60320